Organism: Lotus japonicus
Source: MapMan bin assignment (MapMan store resource 543)

Genes assigned to this bin (2):
- lotjagi3g1v0022800
- lotjagi2g1v0360600

MapMan bin: RNA processing > RNA modification > tRNA maturation > tRNA methylation > tRNA uridine-methyltransferase (TRM2)
Identifier: 16.2.4.12.7
Parent bin: RNA processing > RNA modification > tRNA maturation > tRNA methylation
